Pathway: Folate biosynthesis - Thermosipho ferrireducens
KEGG pathway tfe00790
Organism: Thermosipho ferrireducens (Prokaryotes > Bacteria > Thermotogota > Thermosipho)
Derived from the reference map by orthology, which does not show that the pathway is active here.
Class: Metabolism > Metabolism of cofactors and vitamins

## Tetrahydrofolate biosynthesis, GTP => THF (module M00126, partly present)
Step 1: GTP => Formamidopyrimidine nucleoside triphosphate. GTP + H2O <=> Formamidopyrimidine nucleoside triphosphate (R00428, EC 3.5.4.16). Catalysed by GTP cyclohydrolase IB: JYK00_00690.
Step 2: Formamidopyrimidine nucleoside triphosphate => 2,5-Diaminopyrimidine nucleoside triphosphate. Formamidopyrimidine nucleoside triphosphate + H2O <=> 2,5-Diaminopyrimidine nucleoside triphosphate + Formate (R05046, EC 3.5.4.16). Catalysed by GTP cyclohydrolase IB: JYK00_00690.
Step 3: 2,5-Diaminopyrimidine nucleoside triphosphate <=> 2,5-Diamino-6-(5'-triphosphoryl-3',4'-trihydroxy-2'-oxopentyl)-amino-4-oxopyrimidine (R05048, EC 3.5.4.16). Catalysed by GTP cyclohydrolase IB: JYK00_00690.
Step 4: 2,5-Diamino-6-(5'-triphosphoryl-3',4'-trihydroxy-2'-oxopentyl)-amino-4-oxopyrimidine => 7,8-Dihydroneopterin 3'-triphosphate. 7,8-Dihydroneopterin 3'-triphosphate + H2O <=> 2,5-Diamino-6-(5'-triphosphoryl-3',4'-trihydroxy-2'-oxopentyl)-amino-4-oxopyrimidine (R04639, EC 3.5.4.16). Catalysed by GTP cyclohydrolase IB: JYK00_00690.
Step 5: 7,8-Dihydroneopterin 3'-triphosphate => Dihydroneopterin phosphate. Reaction R04638. No gene is listed for this step.
Step 6: Dihydroneopterin phosphate => 7,8-Dihydroneopterin. Reaction R04621. No gene is listed for this step.
* Alternative to steps 5-6: 7,8-Dihydroneopterin 3'-triphosphate => 7,8-Dihydroneopterin. 7,8-Dihydroneopterin 3'-triphosphate + 3 H2O <=> 7,8-Dihydroneopterin + 3 Orthophosphate (R04620, EC 3.1.3.1). Catalysed by alkaline phosphatase: JYK00_05670.
Step 7: 7,8-Dihydroneopterin => 6-(Hydroxymethyl)-7,8-dihydropterin. 7,8-Dihydroneopterin <=> Glycolaldehyde + 6-(Hydroxymethyl)-7,8-dihydropterin (R03504, EC 4.1.2.25). Catalysed by dihydroneopterin aldolase / 2-amino-4-hydroxy-6-hydroxymethyldihydropteridine diphosphokinase: folK (JYK00_00915).
Step 8: 6-(Hydroxymethyl)-7,8-dihydropterin => 6-Hydroxymethyl-7,8-dihydropterin diphosphate. ATP + 6-(Hydroxymethyl)-7,8-dihydropterin <=> AMP + 6-Hydroxymethyl-7,8-dihydropterin diphosphate (R03503, EC 2.7.6.3). Catalysed by dihydroneopterin aldolase / 2-amino-4-hydroxy-6-hydroxymethyldihydropteridine diphosphokinase: folK.
Step 9: From the product of step 7: 6-(Hydroxymethyl)-7,8-dihydropterin => Dihydropteroate. 6-(Hydroxymethyl)-7,8-dihydropterin + 4-Aminobenzoate <=> Dihydropteroate + H2O (R03066, EC 2.5.1.15). Catalysed by dihydropteroate synthase: folP (JYK00_01930).
Step 10: From the product of step 8: 6-Hydroxymethyl-7,8-dihydropterin diphosphate => Dihydropteroate. 6-Hydroxymethyl-7,8-dihydropterin diphosphate + 4-Aminobenzoate <=> Diphosphate + Dihydropteroate (R03067, EC 2.5.1.15). Catalysed by dihydropteroate synthase: folP.
Step 11: Dihydropteroate => Dihydrofolate. ATP + Dihydropteroate + L-Glutamate <=> ADP + Orthophosphate + Dihydrofolate (R02237, EC 6.3.2.12, 6.3.2.17). Catalysed by dihydrofolate synthase / folylpolyglutamate synthase: JYK00_00170.
Step 12: Dihydrofolate <=> Tetrahydrofolate. Tetrahydrofolate + NAD+ <=> Dihydrofolate + NADH + H+ (R00936, EC 1.5.1.3). Catalysed by dihydrofolate reductase: JYK00_02365. Alternatively: Tetrahydrofolate + NADP+ <=> Dihydrofolate + NADPH + H+ (R00939, EC 1.5.1.3). Catalysed by dihydrofolate reductase: JYK00_02365.

## Molybdenum cofactor biosynthesis, GTP => molybdenum cofactor (module M00880, partly present)
Step 1: GTP => (8S)-3',8-Cyclo-7,8-dihydroguanosine 5'-triphosphate. GTP + S-Adenosyl-L-methionine + Reduced acceptor <=> (8S)-3',8-Cyclo-7,8-dihydroguanosine 5'-triphosphate + 5'-Deoxyadenosine + L-Methionine + Acceptor (R09394, EC 4.1.99.22). Catalysed by GTP 3',8-cyclase: moaA (JYK00_02190).
Step 2: (8S)-3',8-Cyclo-7,8-dihydroguanosine 5'-triphosphate => Precursor Z. (8S)-3',8-Cyclo-7,8-dihydroguanosine 5'-triphosphate + H2O <=> Precursor Z + Diphosphate (R11372, EC 4.6.1.17). Catalysed by cyclic pyranopterin monophosphate synthase: moaC (JYK00_02185).
Step 3: Precursor Z => Molybdopterin. Reaction R09395. No gene is listed for this step.
Step 4: Molybdopterin => Adenylated molybdopterin. ATP + Molybdopterin <=> Diphosphate + Adenylated molybdopterin (R09726, EC 2.7.7.75). Catalysed by molybdopterin adenylyltransferase: JYK00_02180.
Step 5: Adenylated molybdopterin => Molybdoenzyme molybdenum cofactor. Adenylated molybdopterin + Molybdate <=> Molybdoenzyme molybdenum cofactor + AMP + H2O (R09735, EC 2.10.1.1). Catalysed by molybdopterin molybdotransferase: JYK00_02210.

## Further reactions
* 7,8-Dihydroneopterin 3'-triphosphate => 6-Carboxy-5,6,7,8-tetrahydropterin. 7,8-Dihydroneopterin 3'-triphosphate + H2O <=> 6-Carboxy-5,6,7,8-tetrahydropterin + Acetaldehyde + Triphosphate (R09959, EC 4.1.2.50). Catalysed by 6-pyruvoyltetrahydropterin/6-carboxytetrahydropterin synthase: queD (JYK00_01570).
* 7,8-Dihydroneopterin 3'-triphosphate => 6-Pyruvoyltetrahydropterin. 7,8-Dihydroneopterin 3'-triphosphate <=> 6-Pyruvoyltetrahydropterin + Triphosphate (R04286, EC 4.2.3.12). Catalysed by 6-pyruvoyltetrahydropterin/6-carboxytetrahydropterin synthase: queD.
* 4-(beta-D-Ribofuranosyl)aniline 5'-phosphate + 6-Hydroxymethyl-7,8-dihydropterin diphosphate => N-[(7,8-Dihydropterin-6-yl)methyl]-4-(beta-D-ribofuranosyl)aniline 5'-phosphate. 6-Hydroxymethyl-7,8-dihydropterin diphosphate + 4-(beta-D-Ribofuranosyl)aniline 5'-phosphate <=> N-[(7,8-Dihydropterin-6-yl)methyl]-4-(beta-D-ribofuranosyl)aniline 5'-phosphate + Diphosphate (R10339, EC 2.5.1.105). Catalysed by 7,8-dihydropterin-6-yl-methyl-4-(beta-D-ribofuranosyl)aminobenzene 5'-phosphate synthase: JYK00_00380.
* Dihydrofolate <=> Folate. Dihydrofolate + NAD+ <=> Folate + NADH + H+ (R02235, EC 1.5.1.3). Catalysed by dihydrofolate reductase: JYK00_02365.
* Folate => Tetrahydrofolate. Tetrahydrofolate + 2 NAD+ <=> Folate + 2 NADH + 2 H+ (R00937, EC 1.5.1.3). Catalysed by dihydrofolate reductase: JYK00_02365.
* Tetrahydrofolate <=> THF-L-glutamate. ATP + Tetrahydrofolate + L-Glutamate <=> ADP + Orthophosphate + THF-L-glutamate (R00942, EC 6.3.2.17). Catalysed by dihydrofolate synthase / folylpolyglutamate synthase: JYK00_00170.
* Folate => Tetrahydrofolate. Tetrahydrofolate + 2 NADP+ <=> Folate + 2 NADPH + 2 H+ (R00940, EC 1.5.1.3). Catalysed by dihydrofolate reductase: JYK00_02365.
* Dihydrofolate <=> Folate. Dihydrofolate + NADP+ <=> Folate + NADPH + H+ (R02236, EC 1.5.1.3). Catalysed by dihydrofolate reductase: JYK00_02365.
* 7,8-Dihydrobiopterin => Tetrahydrobiopterin. Tetrahydrobiopterin + NADP+ <=> 7,8-Dihydrobiopterin + NADPH + H+ (R11765, EC 1.5.1.3). Catalysed by dihydrofolate reductase: JYK00_02365.
* Molybdoenzyme molybdenum cofactor => Cytidylyl molybdenum cofactor. Molybdoenzyme molybdenum cofactor + CTP <=> Cytidylyl molybdenum cofactor + Diphosphate (R11582, EC 2.7.7.76). Catalysed by molybdenum cofactor cytidylyltransferase: JYK00_06460.
* THF-polyglutamate <=> THF-polyglutamate. ATP + THF-polyglutamate(n) + L-Glutamate <=> ADP + Orthophosphate + THF-polyglutamate(n+1) (R04241, EC 6.3.2.17). Catalysed by dihydrofolate synthase / folylpolyglutamate synthase: JYK00_00170.
